Organism: Balaenoptera physalus. Proteins placed by automatic annotation (unreviewed entries).

Member: phosphatidylinositol N-acetylglucosaminyltransferase (EC 2.4.1.198). Genes: E2I00_018537 (A0A643BTQ0)
  a 1,2-diacyl-sn-glycero-3-phospho-(1D-myo-inositol) + UDP-N-acetyl-alpha-D-glucosamine = a 6-(N-acetyl-alpha-D-glucosaminyl)-1-(1,2-diacyl-sn-glycero-3-phospho)-1D-myo-inositol + UDP + H(+) [RHEA:14789]
Other members. Genes: E2I00_020064 (A0A643BTM6), E2I00_005466 (A0A643BVH8), E2I00_016060 (A0A643BYD0), E2I00_011990 (A0A643C0P7), E2I00_017332 (A0A643C360), E2I00_004230 (A0A643CBF9), E2I00_008668 (A0A643CCA4), E2I00_012336 (A0A643CHX6), E2I00_006353 (A0A6A1PYP2), E2I00_006352 (A0A6A1Q4I5), E2I00_008175 (A0A6A1Q8N5)

Pathway: glycosylphosphatidylinositol-anchor biosynthesis (glycolipid biosynthesis) in Balaenoptera physalus.
